Dimethylallyl diphosphate biosynthesis in Gordonia rhizosphera NBRC 16068

Class: Isoprenoid biosynthesis. Proteins placed by automatic annotation (unreviewed entries).

Sub-pathway: dimethylallyl diphosphate from (2E)-4-hydroxy-3-methylbutenyl diphosphate
Step 1 of 1: 4-hydroxy-3-methylbut-2-enyl diphosphate reductase (EC 1.17.7.4). Genes: ispH (GORHZ_072_00130, K6WCD3)
  isopentenyl diphosphate + 2 oxidized [2Fe-2S]-[ferredoxin] + H2O = (2E)-4-hydroxy-3-methylbut-2-enyl diphosphate + 2 reduced [2Fe-2S]-[ferredoxin] + 2 H(+) [RHEA:24488]
  dimethylallyl diphosphate + 2 oxidized [2Fe-2S]-[ferredoxin] + H2O = (2E)-4-hydroxy-3-methylbut-2-enyl diphosphate + 2 reduced [2Fe-2S]-[ferredoxin] + 2 H(+) [RHEA:24825]

Sub-pathway: dimethylallyl diphosphate from isopentenyl diphosphate
Step 1 of 1: isopentenyl-diphosphate Delta-isomerase (EC 5.3.3.2). Genes: idi (GORHZ_217_00250, K6WMP3)
  isopentenyl diphosphate = dimethylallyl diphosphate [RHEA:23284]
